Organism: Rattus norvegicus (translated from human by orthology)

Regulation collected from pathway and interaction resources:
Prkaca inhibits [this gene product] [CA1, Cui2007, Wang; PMID 7609904]
Zic2 acts on [this gene product] [SPIKE; PMID 11390978]
Signalling regulators without a cited paper, each activates [this gene product]: Th [HPMR, Wang]
Tfap2a induces transcription of [this gene product] [ExTRI, HOCOMOCO, PAZAR, RegNetwork, TRED, DoRothEA confidence C; PMID 21978078, 8226883]
Meis2 induces transcription of [this gene product] [GOA, PAZAR, TFactS; PMID 10764806]
Sp1 (Transcription factor Sp1) induces transcription of [this gene product] [ExTRI, NTNU.Curated, RegNetwork, TRED, DoRothEA confidence D; PMID 10984499]
Sp3 induces transcription of [this gene product] [ExTRI, NTNU.Curated; PMID 10984499]
Tfap2b induces transcription of [this gene product] [RegNetwork, TRED, TRRUST, DoRothEA confidence A; PMID 10640692]
Tgif1 regulates transcription of [this gene product] [PAZAR; PMID 10764806]
Zic2 represses transcription of [this gene product] [DoRothEA-A, ExTRI, NTNU.Curated, PAZAR, TFe, DoRothEA confidence A; PMID 10984499]
Binding partners, no direction known: Adora1 [HPRD, SPIKE; PMID 10890919, 16713569]; Caly [HINT, HPRD, KEGG, MPPI; PMID 10698743, 11583808]; Dnajc14 [HINT, HPRD, Lit-BM-17; PMID 11331877, 14993367]; Epb41l2 [HPRD, SPIKE; PMID 12181426, 16713569]

Target: A6KB08
Identifier: A6KB08